A KEGG organism pathway
Organism: Pogoniulus pusillus (red-fronted tinkerbird) (Eukaryotes > Animals > Birds > other Telluraves)
Genes are placed on KEGG's reference pathway by orthology. The organism may not use every step.
Only part of this genome's gene assignments is listed here.

[Reaction sequence 1]
1) Palmitoyl-CoA => trans-Hexadec-2-enoyl-CoA. Palmitoyl-CoA + FAD <=> trans-Hexadec-2-enoyl-CoA + FADH2 (R01279, EC 1.3.3.6, 1.3.8.8). Catalysed by acyl-CoA oxidase: ACOX1 (135179320), ACOX3 (135179614); long-chain-acyl-CoA dehydrogenase: ACADL (135186280).
2) trans-Hexadec-2-enoyl-CoA <=> (S)-3-Hydroxyhexadecanoyl-CoA. (S)-3-Hydroxyhexadecanoyl-CoA <=> trans-Hexadec-2-enoyl-CoA + H2O (R04738, EC 4.2.1.17). Catalysed by enoyl-CoA hydratase: ECHS1 (135176176); enoyl-CoA hydratase / 3-hydroxyacyl-CoA dehydrogenase / 3,2-trans-enoyl-CoA isomerase: EHHADH (135186880); enoyl-CoA hydratase / long-chain 3-hydroxyacyl-CoA dehydrogenase: HADHA (135176990).
3) (S)-3-Hydroxyhexadecanoyl-CoA <=> 3-Oxopalmitoyl-CoA. (S)-3-Hydroxyhexadecanoyl-CoA + NAD+ <=> 3-Oxopalmitoyl-CoA + NADH + H+ (R04737, EC 1.1.1.211, 1.1.1.35). Catalysed by 3-hydroxyacyl-CoA dehydrogenase: HADH (135178026); enoyl-CoA hydratase / 3-hydroxyacyl-CoA dehydrogenase / 3,2-trans-enoyl-CoA isomerase: EHHADH; enoyl-CoA hydratase / long-chain 3-hydroxyacyl-CoA dehydrogenase: HADHA.
4) 3-Oxopalmitoyl-CoA <=> Tetradecanoyl-CoA + Acetyl-CoA. Tetradecanoyl-CoA + Acetyl-CoA <=> CoA + 3-Oxopalmitoyl-CoA (R03991, EC 2.3.1.16). Catalysed by acetyl-CoA acyltransferase 2: ACAA2 (135173445); acetyl-CoA acyltransferase: HADHB (135176991); acetyl-CoA acyltransferase 1: ACAA1 (135185775).
5) Tetradecanoyl-CoA => trans-Tetradec-2-enoyl-CoA. Tetradecanoyl-CoA + FAD <=> trans-Tetradec-2-enoyl-CoA + FADH2 (R03990, EC 1.3.3.6, 1.3.8.8). Catalysed by acyl-CoA oxidase: ACOX1, ACOX3; long-chain-acyl-CoA dehydrogenase: ACADL.
6) trans-Tetradec-2-enoyl-CoA <=> (S)-3-Hydroxytetradecanoyl-CoA. (S)-3-Hydroxytetradecanoyl-CoA <=> trans-Tetradec-2-enoyl-CoA + H2O (R04740, EC 4.2.1.17). Catalysed by enoyl-CoA hydratase: ECHS1; enoyl-CoA hydratase / 3-hydroxyacyl-CoA dehydrogenase / 3,2-trans-enoyl-CoA isomerase: EHHADH; enoyl-CoA hydratase / long-chain 3-hydroxyacyl-CoA dehydrogenase: HADHA.
7) (S)-3-Hydroxytetradecanoyl-CoA <=> 3-Oxotetradecanoyl-CoA. (S)-3-Hydroxytetradecanoyl-CoA + NAD+ <=> 3-Oxotetradecanoyl-CoA + NADH (R04739, EC 1.1.1.211, 1.1.1.35). Catalysed by 3-hydroxyacyl-CoA dehydrogenase: HADH; enoyl-CoA hydratase / 3-hydroxyacyl-CoA dehydrogenase / 3,2-trans-enoyl-CoA isomerase: EHHADH; enoyl-CoA hydratase / long-chain 3-hydroxyacyl-CoA dehydrogenase: HADHA.
8) 3-Oxotetradecanoyl-CoA <=> Lauroyl-CoA + Acetyl-CoA. Lauroyl-CoA + Acetyl-CoA <=> CoA + 3-Oxotetradecanoyl-CoA (R03858, EC 2.3.1.16). Catalysed by acetyl-CoA acyltransferase 2: ACAA2; acetyl-CoA acyltransferase: HADHB; acetyl-CoA acyltransferase 1: ACAA1.
9) Lauroyl-CoA => 2-trans-Dodecenoyl-CoA. Lauroyl-CoA + FAD <=> 2-trans-Dodecenoyl-CoA + FADH2 (R03857, EC 1.3.3.6, 1.3.8.8). Catalysed by acyl-CoA oxidase: ACOX1, ACOX3; long-chain-acyl-CoA dehydrogenase: ACADL.
10) 2-trans-Dodecenoyl-CoA <=> (S)-3-Hydroxydodecanoyl-CoA. (S)-3-Hydroxydodecanoyl-CoA <=> 2-trans-Dodecenoyl-CoA + H2O (R04170, EC 4.2.1.17). Catalysed by enoyl-CoA hydratase: ECHS1; enoyl-CoA hydratase / 3-hydroxyacyl-CoA dehydrogenase / 3,2-trans-enoyl-CoA isomerase: EHHADH; enoyl-CoA hydratase / long-chain 3-hydroxyacyl-CoA dehydrogenase: HADHA.
11) (S)-3-Hydroxydodecanoyl-CoA <=> 3-Oxododecanoyl-CoA. (S)-3-Hydroxydodecanoyl-CoA + NAD+ <=> 3-Oxododecanoyl-CoA + NADH + H+ (R04741, EC 1.1.1.211, 1.1.1.35). Catalysed by 3-hydroxyacyl-CoA dehydrogenase: HADH; enoyl-CoA hydratase / 3-hydroxyacyl-CoA dehydrogenase / 3,2-trans-enoyl-CoA isomerase: EHHADH; enoyl-CoA hydratase / long-chain 3-hydroxyacyl-CoA dehydrogenase: HADHA.
12) 3-Oxododecanoyl-CoA <=> Decanoyl-CoA + Acetyl-CoA. Decanoyl-CoA + Acetyl-CoA <=> CoA + 3-Oxododecanoyl-CoA (R04742, EC 2.3.1.16). Catalysed by acetyl-CoA acyltransferase 2: ACAA2; acetyl-CoA acyltransferase: HADHB; acetyl-CoA acyltransferase 1: ACAA1.
13) Decanoyl-CoA => trans-Dec-2-enoyl-CoA. Decanoyl-CoA + FAD <=> trans-Dec-2-enoyl-CoA + FADH2 (R04754, EC 1.3.3.6, 1.3.8.8). Catalysed by acyl-CoA oxidase: ACOX1, ACOX3; long-chain-acyl-CoA dehydrogenase: ACADL.
14) trans-Dec-2-enoyl-CoA <=> (S)-Hydroxydecanoyl-CoA. (S)-Hydroxydecanoyl-CoA <=> trans-Dec-2-enoyl-CoA + H2O (R04744, EC 4.2.1.17). Catalysed by enoyl-CoA hydratase: ECHS1; enoyl-CoA hydratase / 3-hydroxyacyl-CoA dehydrogenase / 3,2-trans-enoyl-CoA isomerase: EHHADH; enoyl-CoA hydratase / long-chain 3-hydroxyacyl-CoA dehydrogenase: HADHA.
15) (S)-Hydroxydecanoyl-CoA <=> 3-Oxodecanoyl-CoA. (S)-Hydroxydecanoyl-CoA + NAD+ <=> 3-Oxodecanoyl-CoA + NADH + H+ (R04743, EC 1.1.1.211, 1.1.1.35). Catalysed by 3-hydroxyacyl-CoA dehydrogenase: HADH; enoyl-CoA hydratase / 3-hydroxyacyl-CoA dehydrogenase / 3,2-trans-enoyl-CoA isomerase: EHHADH; enoyl-CoA hydratase / long-chain 3-hydroxyacyl-CoA dehydrogenase: HADHA.
16) 3-Oxodecanoyl-CoA <=> Octanoyl-CoA + Acetyl-CoA. Octanoyl-CoA + Acetyl-CoA <=> CoA + 3-Oxodecanoyl-CoA (R03778, EC 2.3.1.16). Catalysed by acetyl-CoA acyltransferase 2: ACAA2; acetyl-CoA acyltransferase: HADHB; acetyl-CoA acyltransferase 1: ACAA1.
17) Octanoyl-CoA => trans-Oct-2-enoyl-CoA. Octanoyl-CoA + FAD <=> trans-Oct-2-enoyl-CoA + FADH2 (R03777, EC 1.3.3.6, 1.3.8.8). Catalysed by acyl-CoA oxidase: ACOX1, ACOX3; long-chain-acyl-CoA dehydrogenase: ACADL.
18) trans-Oct-2-enoyl-CoA <=> (S)-3-Hydroxyoctanoyl-CoA. (S)-3-Hydroxyoctanoyl-CoA <=> trans-Oct-2-enoyl-CoA + H2O (R04746, EC 4.2.1.17). Catalysed by enoyl-CoA hydratase: ECHS1; enoyl-CoA hydratase / 3-hydroxyacyl-CoA dehydrogenase / 3,2-trans-enoyl-CoA isomerase: EHHADH; enoyl-CoA hydratase / long-chain 3-hydroxyacyl-CoA dehydrogenase: HADHA.
19) (S)-3-Hydroxyoctanoyl-CoA <=> 3-Oxooctanoyl-CoA. (S)-3-Hydroxyoctanoyl-CoA + NAD+ <=> 3-Oxooctanoyl-CoA + NADH + H+ (R04745, EC 1.1.1.211, 1.1.1.35). Catalysed by 3-hydroxyacyl-CoA dehydrogenase: HADH; enoyl-CoA hydratase / 3-hydroxyacyl-CoA dehydrogenase / 3,2-trans-enoyl-CoA isomerase: EHHADH; enoyl-CoA hydratase / long-chain 3-hydroxyacyl-CoA dehydrogenase: HADHA.
20) 3-Oxooctanoyl-CoA <=> Hexanoyl-CoA + Acetyl-CoA. Hexanoyl-CoA + Acetyl-CoA <=> CoA + 3-Oxooctanoyl-CoA (R04747, EC 2.3.1.16). Catalysed by acetyl-CoA acyltransferase 2: ACAA2; acetyl-CoA acyltransferase: HADHB; acetyl-CoA acyltransferase 1: ACAA1.
21) Hexanoyl-CoA => trans-Hex-2-enoyl-CoA. Hexanoyl-CoA + FAD <=> trans-Hex-2-enoyl-CoA + FADH2 (R04751, EC 1.3.3.6, 1.3.8.1, 1.3.8.5, 1.3.8.8). Catalysed by acyl-CoA oxidase: ACOX1, ACOX3; butyryl-CoA dehydrogenase: ACADS (135189027); long-chain-acyl-CoA dehydrogenase: ACADL; short-chain 2-methylacyl-CoA dehydrogenase: ACADSB (135188687).
22) trans-Hex-2-enoyl-CoA <=> (S)-Hydroxyhexanoyl-CoA. (S)-Hydroxyhexanoyl-CoA <=> trans-Hex-2-enoyl-CoA + H2O (R04749, EC 4.2.1.17). Catalysed by enoyl-CoA hydratase: ECHS1; enoyl-CoA hydratase / 3-hydroxyacyl-CoA dehydrogenase / 3,2-trans-enoyl-CoA isomerase: EHHADH; enoyl-CoA hydratase / long-chain 3-hydroxyacyl-CoA dehydrogenase: HADHA.
23) (S)-Hydroxyhexanoyl-CoA <=> 3-Oxohexanoyl-CoA. (S)-Hydroxyhexanoyl-CoA + NAD+ <=> 3-Oxohexanoyl-CoA + NADH + H+ (R04748, EC 1.1.1.211, 1.1.1.35). Catalysed by 3-hydroxyacyl-CoA dehydrogenase: HADH; enoyl-CoA hydratase / 3-hydroxyacyl-CoA dehydrogenase / 3,2-trans-enoyl-CoA isomerase: EHHADH; enoyl-CoA hydratase / long-chain 3-hydroxyacyl-CoA dehydrogenase: HADHA.
24) 3-Oxohexanoyl-CoA <=> Butanoyl-CoA + Acetyl-CoA. Acetyl-CoA + Butanoyl-CoA <=> CoA + 3-Oxohexanoyl-CoA (R01177, EC 2.3.1.16, 2.3.1.9). Catalysed by acetyl-CoA C-acetyltransferase: ACAT2 (135183349), ACAT1 (135190153); acetyl-CoA acyltransferase 2: ACAA2; acetyl-CoA acyltransferase: HADHB; acetyl-CoA acyltransferase 1: ACAA1.
25) Butanoyl-CoA => Crotonoyl-CoA. Butanoyl-CoA + FAD <=> FADH2 + Crotonoyl-CoA (R01175, EC 1.3.3.6, 1.3.8.1). Catalysed by acyl-CoA oxidase: ACOX1, ACOX3; butyryl-CoA dehydrogenase: ACADS; short-chain 2-methylacyl-CoA dehydrogenase: ACADSB.
26) Crotonoyl-CoA <=> (S)-3-Hydroxybutanoyl-CoA. (S)-3-Hydroxybutanoyl-CoA <=> Crotonoyl-CoA + H2O (R03026, EC 4.2.1.17). Catalysed by enoyl-CoA hydratase: ECHS1; enoyl-CoA hydratase / 3-hydroxyacyl-CoA dehydrogenase / 3,2-trans-enoyl-CoA isomerase: EHHADH; enoyl-CoA hydratase / long-chain 3-hydroxyacyl-CoA dehydrogenase: HADHA.
27) (S)-3-Hydroxybutanoyl-CoA <=> Acetoacetyl-CoA. (S)-3-Hydroxybutanoyl-CoA + NAD+ <=> Acetoacetyl-CoA + NADH + H+ (R01975, EC 1.1.1.35). Catalysed by 3-hydroxyacyl-CoA dehydrogenase: HADH; enoyl-CoA hydratase / 3-hydroxyacyl-CoA dehydrogenase / 3,2-trans-enoyl-CoA isomerase: EHHADH.
28) Acetoacetyl-CoA <=> Acetyl-CoA. 2 Acetyl-CoA <=> CoA + Acetoacetyl-CoA (R00238, EC 2.3.1.16, 2.3.1.9). Catalysed by acetyl-CoA C-acetyltransferase: ACAT2, ACAT1; acetyl-CoA acyltransferase 2: ACAA2; acetyl-CoA acyltransferase: HADHB; acetyl-CoA acyltransferase 1: ACAA1.

[Further reactions]
* Hexadecanoic acid <=> Palmitoyl-CoA. ATP + Hexadecanoic acid + CoA <=> AMP + Palmitoyl-CoA + Diphosphate (R01280, EC 6.2.1.3). Catalysed by long-chain-fatty-acid---CoA ligase: ACSL5 (135175925), ACSL1 (135178247), ACSL3 (135180405), ACSL4 (135184005), ACSL6 (135185120); long-chain-fatty-acid---CoA ligase: ACSBG1 (135182855), ACSBG2 (135192181).
* L-Palmitoylcarnitine => Palmitoyl-CoA. Palmitoyl-CoA + L-Carnitine <=> CoA + L-Palmitoylcarnitine (R01923, EC 2.3.1.21). Catalysed by carnitine O-palmitoyltransferase 1, liver isoform: 135186272; carnitine O-palmitoyltransferase 2: CPT2 (135177438); carnitine O-palmitoyltransferase 1, muscle isoform: CPT1B (135174785).
* cis,cis-3,6-Dodecadienoyl-CoA <=> trans,cis-Lauro-2,6-dienoyl-CoA (R04756, EC 5.3.3.8). Catalysed by enoyl-CoA hydratase / 3-hydroxyacyl-CoA dehydrogenase / 3,2-trans-enoyl-CoA isomerase: EHHADH; Delta3-Delta2-enoyl-CoA isomerase: ECI1 (135180723).
* Primary alcohol <=> Aldehyde. Primary alcohol + NAD+ <=> Aldehyde + NADH + H+ (R00623, EC 1.1.1.1). Catalysed by S-(hydroxymethyl)glutathione dehydrogenase / alcohol dehydrogenase: 135177969.
* Aldehyde <=> Fatty acid. Aldehyde + NAD+ + H2O <=> Fatty acid + NADH + H+ (R00631, EC 1.2.1.3). Catalysed by aldehyde dehydrogenase (NAD+): 135187309, ALDH3A2 (135187387), ALDH2 (135188933); aldehyde dehydrogenase family 9 member A1: ALDH9A1 (135177768); aldehyde dehydrogenase family 7 member A1: ALDH7A1 (135193223).
* Fatty acid => omega-Hydroxy fatty acid. Fatty acid + Oxygen + [Reduced NADPH---hemoprotein reductase] <=> omega-Hydroxy fatty acid + [Oxidized NADPH---hemoprotein reductase] + H2O (R01348, EC 1.14.14.80). Catalysed by long-chain fatty acid omega-monooxygenase: 135178024.

This pathway is Fatty acid degradation - Pogoniulus pusillus (red-fronted tinkerbird).
KEGG pathway ppus00071
Class: Metabolism > Lipid metabolism

[Modules complete in this genome]
* beta-Oxidation, acyl-CoA synthesis (M00086)
* beta-Oxidation (M00087)
